Organism: Gossypium hirsutum
Source: MapMan bin assignment (PLAZA 5.0)

Genes assigned to this bin (6):
Gohir.A05G357500, Gohir.A07G062600, Gohir.A09G028700, Gohir.D04G056600, Gohir.D07G067200, Gohir.D09G028250

MapMan bin: Carbohydrate metabolism > oligosaccharide metabolism > raffinose synthase
Identifier: 3.4.2
Parent bin: Carbohydrate metabolism > oligosaccharide metabolism
